Tetrahydrofolate interconversion in Sulfurospirillum deleyianum DSM 6946

Class: One-carbon metabolism. Proteins placed by automatic annotation (unreviewed entries).

Member: glycine hydroxymethyltransferase (EC 2.1.2.1). Genes: glyA (Sdel_0575, D1AZZ4)
  (6R)-5,10-methylene-5,6,7,8-tetrahydrofolate + glycine + H2O = (6S)-5,6,7,8-tetrahydrofolate + L-serine [RHEA:15481]
Member: methylenetetrahydrofolate reductase (NADH) (EC 1.5.1.54); methylenetetrahydrofolate reductase [NAD(P)H] (EC 1.5.1.20). Genes: Sdel_0207 (D1B0C6)
  (6S)-5-methyl-5,6,7,8-tetrahydrofolate + NAD(+) = (6R)-5,10-methylene-5,6,7,8-tetrahydrofolate + NADH + H(+) [RHEA:19821]
Member: methylenetetrahydrofolate dehydrogenase (NADP(+)) (EC 1.5.1.5); methenyltetrahydrofolate cyclohydrolase (EC 3.5.4.9). Genes: folD (Sdel_0845, D1B1A6)
  (6R)-5,10-methylene-5,6,7,8-tetrahydrofolate + NADP(+) = (6R)-5,10-methenyltetrahydrofolate + NADPH [RHEA:22812]
  (6R)-5,10-methenyltetrahydrofolate + H2O = (6R)-10-formyltetrahydrofolate + H(+) [RHEA:23700]
